One subsystem of EMBL GEMs Flagellimonas eckloniae DOKDO 007, a genome-scale metabolic model of Flagellimonas eckloniae DOKDO 007: 4 reactions and 2 genes.
The model file names no subsystems; reactions are grouped by the subsystem or pathway that their identifiers have in BiGG, VMH, KEGG or MetaCyc, so a group may be only a fragment of its pathway.

1. Glyoxalate carboligase, EC 4.1.1.47
   2 Glyoxylate + H+ => 2-Hydroxy-3-oxopropanoate + CO2  (cytosol)

2. Glycerate kinase, EC 2.7.1.31
   ATP + (R)-Glycerate => 3-Phospho-D-glycerate + ADP + H+  (cytosol)
   Genes: WP_055395117.1

3. Glycolate dehydrogenase (NAD), EC 1.1.1.79
   Glyoxylate + H+ + Nicotinamide adenine dinucleotide - reduced => Glycolate + Nicotinamide adenine dinucleotide  (cytosol)
   Genes: WP_055396955.1

4. Glycolate dehydrogenase (NADP), EC 1.1.1.79
   Glyoxylate + H+ + Nicotinamide adenine dinucleotide phosphate - reduced => Glycolate + Nicotinamide adenine dinucleotide phosphate  (cytosol)
   Genes: WP_055396955.1

Subsystem: Glyoxylate Metabolism